Organism: Gossypium hirsutum
Source: MapMan bin assignment (PLAZA 5.0)

Subgroup 1 (2):
Gohir.D12G190500, Gohir.A12G187500

Subgroup 2 (2):
Gohir.A11G175000 Gohir.D11G182500

Subgroup 3 (2):
Gohir.A02G123602, Gohir.D03G074900

MapMan bin: DNA damage response > base excision repair (BER) > apurinic/apyrimidinic (AP) endonuclease activities
Identifier: 14.5.10
Parent bin: DNA damage response > base excision repair (BER)
Child terms with annotated genes: DNA damage response > base excision repair (BER) > apurinic/apyrimidinic (AP) endonuclease activities > AP-endonuclease (APE1) (2); DNA damage response > base excision repair (BER) > apurinic/apyrimidinic (AP) endonuclease activities > AP-endonuclease (APE2) (2); DNA damage response > base excision repair (BER) > apurinic/apyrimidinic (AP) endonuclease activities > AP-endonuclease (ARP) (2)
